Phospholipid metabolism in Tatumella morbirosei

Class: Lipid metabolism. Proteins placed by automatic annotation (unreviewed entries).

Member: acyl phosphate:glycerol-3-phosphate acyltransferase (EC 2.3.1.275). Genes: plsY (HA49_05560, A0A095TCZ9)
  an acyl phosphate + sn-glycerol 3-phosphate = a 1-acyl-sn-glycero-3-phosphate + phosphate [RHEA:34075]
Member: phosphate acyltransferase (EC 2.3.1.274). Genes: plsX (HA49_10545, A0A095VGA5)
  a fatty acyl-[ACP] + phosphate = an acyl phosphate + holo-[ACP] [RHEA:42292]
